Non-homologous end-joining - Novibacillus thermophilus
KEGG pathway ntr03450
Organism: Novibacillus thermophilus (Prokaryotes > Bacteria > Bacilli > Novibacillus)
Derived from the reference map by orthology, which does not show that the pathway is active here.
Class: Genetic Information Processing > Replication and repair

## Genes
- B0W44_14240: Ku protein [K10979]
- B0W44_14255: DNA ligase [K01971; EC 6.5.1.1]
- B0W44_14280: DNA polymerase domain-containing protein [K01971; EC 6.5.1.1]
